Coenzyme A biosynthesis in Gluconobacter roseus NBRC 3990

Class: Cofactor biosynthesis. Proteins placed by automatic annotation (unreviewed entries).

Sub-pathway: CoA from (R)-pantothenate
Step 1 of 5: pantothenate kinase (EC 2.7.1.33). Genes: coaX (GRO01_13540, A0A4Y3M8D4)
  (R)-pantothenate + ATP = (R)-4'-phosphopantothenate + ADP + H(+) [RHEA:16373]
Step 3 of 5: phosphopantothenoylcysteine decarboxylase (EC 4.1.1.36); phosphopantothenate--cysteine ligase (CTP) (EC 6.3.2.5). Genes: coaBC (GRO01_12640, A0A4Y3M844)
  N-[(R)-4-phosphopantothenoyl]-L-cysteine + H(+) = (R)-4'-phosphopantetheine + CO2 [RHEA:16793]
  (R)-4'-phosphopantothenate + L-cysteine + CTP = N-[(R)-4-phosphopantothenoyl]-L-cysteine + CMP + diphosphate + H(+) [RHEA:19397]
Step 4 of 5: pantetheine-phosphate adenylyltransferase (EC 2.7.7.3). Genes: coaD (GRO01_17840, A0A4Y3M9Y5)
  (R)-4'-phosphopantetheine + ATP + H(+) = 3'-dephospho-CoA + diphosphate [RHEA:19801]
Step 5 of 5: dephospho-CoA kinase (EC 2.7.1.24). Genes: coaE (GRO01_06600, A0A4Y3M3C6)
  3'-dephospho-CoA + ATP = ADP + CoA + H(+) [RHEA:18245]
